Hexose metabolism in Neotoma lepida

Class: Carbohydrate metabolism. Proteins placed by automatic annotation (unreviewed entries).

Member: hexokinase (EC 2.7.1.1); glucokinase (EC 2.7.1.2). Genes: A6R68_18647 (A0A1A6HKZ8)
  D-glucose + ATP = D-glucose 6-phosphate + ADP + H(+) [RHEA:17825]
  a D-hexose + ATP = a D-hexose 6-phosphate + ADP + H(+) [RHEA:22740]
Member: hexokinase (EC 2.7.1.1); glucokinase (EC 2.7.1.2). Genes: A6R68_05987 (A0A1A6GGS4), A6R68_04305 (A0A1A6GMR8), A6R68_18653 (A0A1A6HMM7), A6R68_23464 (A0A1A6HX29)
  D-glucose + ATP = D-glucose 6-phosphate + ADP + H(+) [RHEA:17825]
  a D-hexose + ATP = a D-hexose 6-phosphate + ADP + H(+) [RHEA:22740]
  D-fructose + ATP = D-fructose 6-phosphate + ADP + H(+) [RHEA:16125]
Other members. Genes: A6R68_18657 (A0A1A6HL06)
